EMBL GEMs Marinitoga piezophila KA3: Glycine and Serine Metabolism
Organism: Marinitoga piezophila KA3
9 reactions and 8 genes.
The model file names no subsystems; reactions are grouped by the subsystem or pathway that their identifiers have in BiGG, VMH, KEGG or MetaCyc, so a group may be only a fragment of its pathway.

1. Alanine glyoxylate aminotransferase  irreversible, EC 2.6.1.44
   L-Alanine + Glyoxylate <=> Glycine + Pyruvate  (cytosol)

2. Glycine hydroxymethyltransferase, reversible, EC 2.1.2.1
   L-Serine + 5,6,7,8-Tetrahydrofolate <=> Glycine + H2O + 5,10-Methylenetetrahydrofolate  (cytosol)
   Genes: WP_014295677.1

3. Glycine C-acetyltransferase, EC 2.3.1.37
   Acetyl-CoA + Glycine <=> L-2-Amino-3-oxobutanoate + CoA  (cytosol)
   Genes: WP_014297086.1

4. Glycerate kinase, EC 2.7.1.31
   ATP + (R)-Glycerate => D-Glycerate 2-phosphate + ADP + H+  (cytosol)
   Genes: WP_014296183.1

5. Phosphoglycerate dehydrogenase, EC 1.1.1.95
   3-Phospho-D-glycerate + NAD+ => 3-Phosphohydroxypyruvate + H+ + NADH  (cytosol)
   Genes: WP_014295543.1

6. Phosphoserine transaminase, EC 2.6.1.52
   3-Phosphohydroxypyruvate + L-Glutamate => 2-Oxoglutarate + O-Phospho-L-serine  (cytosol)

7. Phosphoserine phosphatase (L-serine), EC 3.1.3.3
   H2O + O-Phospho-L-serine => Phosphate + L-Serine  (cytosol)
   Genes: WP_014296540.1

8. L-serine deaminase, EC 4.3.1.19
   L-Serine => Ammonium + Pyruvate  (cytosol)
   Genes: WP_014296610.1 and WP_014296611.1

9. L-threonine dehydrogenase, EC 1.1.1.103
   NAD+ + L-Threonine => L-2-Amino-3-oxobutanoate + H+ + NADH  (cytosol)
   Genes: WP_014297087.1

Genes: WP_014295677.1, WP_014297086.1, WP_014296183.1, WP_014295543.1, WP_014296540.1, WP_014296610.1, WP_014296611.1, WP_014297087.1